AMP biosynthesis via salvage pathway in Micromonospora phaseoli

Class: Purine metabolism. Proteins placed by automatic annotation (unreviewed entries).

Sub-pathway: AMP from ADP
Step 1 of 1: adenylate kinase (EC 2.7.4.3). Genes: adk (SAMN05443287_103452, A0A1H6X429)
  AMP + ATP = 2 ADP [RHEA:12973]

Sub-pathway: AMP from adenine
Step 1 of 1: adenine phosphoribosyltransferase (EC 2.4.2.7). Genes: apt (SAMN05443287_101819, A0A1H6SQV3)
  AMP + diphosphate = 5-phospho-alpha-D-ribose 1-diphosphate + adenine [RHEA:16609]
